Organism: Aliishimia ponticola. Proteins placed by automatic annotation (unreviewed entries).

Sub-pathway: phenylpyruvate from prephenate
Step 1 of 1: prephenate dehydratase (EC 4.2.1.51). Genes: E4Z66_07860 (A0A4S4NFE7)
  prephenate + H(+) = 3-phenylpyruvate + CO2 + H2O [RHEA:21648]

Pathway: L-phenylalanine biosynthesis (amino-acid biosynthesis) in Aliishimia ponticola.
